Protein translocation > nucleus > nucleocytoplasmic transport > nuclear pore complex (NPC) > linker subcomplex > scaffold nucleoporin (NUP93)
Solanum tuberosum, MapMan bin assignment (PLAZA 5.0)

Identifier: 23.5.1.1.3.1
Parent bin: Protein translocation > nucleus > nucleocytoplasmic transport > nuclear pore complex (NPC) > linker subcomplex

Genes assigned to this bin (3):
- PGSC0003DMG400012709
- PGSC0003DMG401030272
- PGSC0003DMG402030272
